Organism: Anthoceros agrestis
Source: MapMan bin assignment (PLAZA 5.0)

Hydroxycinnamoyl-CoA:quinate/shikimate O-hydroxycinnamoyltransferase (1):
AagrBONN_evm.TU.Sc2ySwM_362.596

Cyt-P450 hydroxylase electron supply (1):
AagrBONN_evm.TU.Sc2ySwM_368.2742

P-coumaroyl shikimate/quinate 3'-hydroxylase (1):
AagrBONN_evm.TU.Sc2ySwM_228.160

Caffeoyl shikimate esterase (1):
AagrBONN_evm.TU.Sc2ySwM_117.2740

Cyt-P450 hydroxylase scaffold protein (4):
AagrBONN_evm.TU.Sc2ySwM_228.2577, AagrBONN_evm.TU.Sc2ySwM_340.217, AagrBONN_evm.TU.Sc2ySwM_228.2679, AagrBONN_evm.TU.Sc2ySwM_344.3193

MapMan bin: Cell wall organisation > lignin > monolignol biosynthesis
Identifier: 21.6.1
Parent bin: Cell wall organisation > lignin
Child terms with annotated genes: Cell wall organisation > lignin > monolignol biosynthesis > hydroxycinnamoyl-CoA:quinate/shikimate O-hydroxycinnamoyltransferase (HCT) (1); Cell wall organisation > lignin > monolignol biosynthesis > Cyt-P450 hydroxylase electron supply (1); Cell wall organisation > lignin > monolignol biosynthesis > p-coumaroyl shikimate/quinate 3'-hydroxylase (C3'H) (1); Cell wall organisation > lignin > monolignol biosynthesis > caffeoyl shikimate esterase (CSE) (1); Cell wall organisation > lignin > monolignol biosynthesis > Cyt-P450 hydroxylase scaffold protein (MSBP) (4)
